Pathway: Porphyrin metabolism - Micavibrio aeruginosavorus ARL-13
KEGG pathway mai00860
Organism: Micavibrio aeruginosavorus ARL-13 (Prokaryotes > Bacteria > Bdellovibrionota > Micavibrio)
Genes are placed on KEGG's reference pathway by orthology. The organism may not use every step.
Class: Metabolism > Metabolism of cofactors and vitamins

[Heme biosynthesis, plants and bacteria, glutamate => heme (module M00121, partly present)]
1) L-Glutamate => L-Glutamyl-tRNA(Glu). tRNA(Glu) + L-Glutamate + ATP <=> L-Glutamyl-tRNA(Glu) + Diphosphate + AMP (R05578, EC 6.1.1.17). Catalysed by glutamyl-tRNA synthetase: MICA_1322, MICA_1572.
2) L-Glutamyl-tRNA(Glu) => (S)-4-Amino-5-oxopentanoate. Reaction R04109. No gene is listed for this step.
3) (S)-4-Amino-5-oxopentanoate => 5-Aminolevulinate. Reaction R02272. No gene is listed for this step.
4) 5-Aminolevulinate => Porphobilinogen. Reaction R00036. No gene is listed for this step.
5) Porphobilinogen => Hydroxymethylbilane. 4 Porphobilinogen + H2O <=> Hydroxymethylbilane + 4 Ammonia (R00084, EC 2.5.1.61). Catalysed by hydroxymethylbilane synthase: hemC (MICA_436).
6) Hydroxymethylbilane => Uroporphyrinogen III. Hydroxymethylbilane <=> Uroporphyrinogen III + H2O (R03165, EC 4.2.1.75). Catalysed by uroporphyrinogen-III synthase: MICA_437.
7) Uroporphyrinogen III => Coproporphyrinogen III. Uroporphyrinogen III <=> Coproporphyrinogen III + 4 CO2 (R03197, EC 4.1.1.37). Catalysed by uroporphyrinogen decarboxylase: hemE (MICA_1).
8) Coproporphyrinogen III => Protoporphyrinogen IX. Coproporphyrinogen III + Oxygen <=> Protoporphyrinogen IX + 2 CO2 + 2 H2O (R03220, EC 1.3.3.3). Catalysed by coproporphyrinogen III oxidase: MICA_1677.
9) Protoporphyrinogen IX => Protoporphyrin. Protoporphyrinogen IX + 3 Acceptor <=> Protoporphyrin + 3 Reduced acceptor (R12605, EC 1.3.99.-). Catalysed by protoporphyrinogen IX oxidase: MICA_3.
10) Protoporphyrin => Heme. Protoporphyrin + Fe2+ <=> Heme + 2 H+ (R00310, EC 4.98.1.1). Catalysed by protoporphyrin/coproporphyrin ferrochelatase: hemH (MICA_2).

[Further reactions]
Hydrogenobyrinate a,c diamide => Cob(II)yrinate a,c diamide. Hydrogenobyrinate a,c diamide + Cobalt ion + ATP + H2O <=> Cob(II)yrinate a,c diamide + Orthophosphate + ADP + H+ (R05227, EC 6.6.1.2). Catalysed by cobaltochelatase CobS: cobS (MICA_1471); cobaltochelatase CobT: cobT (MICA_1472).
Adenosyl cobyrinate hexaamide => Adenosyl cobinamide. ATP + Adenosyl cobyrinate hexaamide + (R)-1-Aminopropan-2-ol <=> ADP + Orthophosphate + Adenosyl cobinamide (R07302, EC 6.3.1.10). Catalysed by adenosylcobinamide-phosphate synthase: MICA_1061.
Adenosyl cobyrinate hexaamide => Adenosyl cobinamide phosphate. Adenosyl cobyrinate hexaamide + D-1-Aminopropan-2-ol O-phosphate + ATP <=> Adenosyl cobinamide phosphate + ADP + Orthophosphate (R06529, EC 6.3.1.10). Catalysed by adenosylcobinamide-phosphate synthase: MICA_1061.
Coproporphyrin III => Fe-coproporphyrin III. Fe-coproporphyrin III + 2 H+ <=> Coproporphyrin III + Fe2+ (R11329, EC 4.99.1.9). Catalysed by protoporphyrin/coproporphyrin ferrochelatase: hemH.
Glycine => 5-Aminolevulinate. Succinyl-CoA + Glycine <=> 5-Aminolevulinate + CoA + CO2 (R00830, EC 2.3.1.37). Catalysed by 5-aminolevulinate synthase: hemA (MICA_786).
Uroporphyrinogen I => Coproporphyrinogen I. Uroporphyrinogen I <=> Coproporphyrinogen I + 4 CO2 (R04972, EC 4.1.1.37). Catalysed by uroporphyrinogen decarboxylase: hemE.
Heme => Heme O. Heme + H2O + trans,trans-Farnesyl diphosphate <=> Heme O + Diphosphate (R07411, EC 2.5.1.141). Catalysed by heme o synthase: cyoE (MICA_247).
Heme O => Heme A. Heme O + H2O + 2 Acceptor <=> Heme A + 2 Reduced acceptor (R07412, EC 1.17.99.9). Catalysed by heme a synthase: ctaA (MICA_360).
